MapMan bin: misc > aminotransferases > aminotransferase class IV family protein
Species: Eucalyptus grandis
Database: MapMan bin assignment (MapMan 3, Phytozome 201)
Identifier: 26.26.1
Parent bin: misc > aminotransferases

Genes assigned to this bin (2):
- EUGRSUZ_B02001
- LOC104437761 (D-amino-acid transaminase, chloroplastic)
